Clusters of the STRING functional association network
Organism: Henningerozyma blattae CBS 6284

Aldo/keto reductase family, and Alditol biosynthetic process: TBLA0A00630, TBLA0A02010, TBLA0A02825, TBLA0A02835, TBLA0A06510, TBLA0B06340, TBLA0E05040, TBLA0F00680, TBLA0F01720, TBLA0F01980, TBLA0G00960, TBLA0G01120, TBLA0J01410
D-xylose:NADP reductase activity, and Aryl-alcohol dehydrogenase (NADP+) activity: TBLA0A00630, TBLA0E05040, TBLA0F00680, TBLA0F01720, TBLA0F01980
Alditol metabolic process, and D-xylose metabolic process: TBLA0A02010, TBLA0A02835, TBLA0A06510, TBLA0B06340, TBLA0J01410
Impact family, and Glyoxylate reductase activity: TBLA0A05380, TBLA0B09920, TBLA0E04040, TBLA0F01990, TBLA0I02300
NADPH-dependent FMN reductase, and Synthesis of bile acids and bile salts via 27-hydroxycholesterol: TBLA0A02340, TBLA0C00260, TBLA0C00700, TBLA0F04280, TBLA0G03100
Vitamin B6 metabolic process: TBLA0B08920, TBLA0C01690, TBLA0C05400, TBLA0G02950, TBLA0I02370
Nicotinate and nicotinamide metabolism, and Positive regulation of DNA-templated DNA replication initiation: TBLA0A03020, TBLA0A07490, TBLA0B01970, TBLA0B02150, TBLA0B03440, TBLA0B04130, TBLA0B05320, TBLA0C03470, TBLA0C04130, TBLA0C04280, TBLA0D00390, TBLA0D01090, TBLA0D02680, TBLA0D03860, TBLA0E00430, TBLA0E01240, TBLA0E03350, TBLA0E04940, TBLA0F00810, TBLA0F00920, TBLA0F03630, TBLA0G03160, TBLA0H01950, TBLA0H03210, TBLA0I03350, TBLA0J00780
Nicotinate and nicotinamide metabolism: TBLA0A07490, TBLA0B02150, TBLA0B04130, TBLA0B05320, TBLA0C04280, TBLA0D00390, TBLA0D02680, TBLA0D03860, TBLA0E00430, TBLA0E01240, TBLA0E03350, TBLA0F00920, TBLA0G03160, TBLA0H01950, TBLA0H03210, TBLA0I03350, TBLA0J00780
Nicotinate and nicotinamide metabolism: TBLA0B02150, TBLA0B05320, TBLA0C04280, TBLA0D02680, TBLA0D03860, TBLA0F00920, TBLA0G03160, TBLA0H01950, TBLA0H03210, TBLA0J00780
NADH kinase activity, and NAD synthase: TBLA0B02150, TBLA0B05320, TBLA0D02680, TBLA0D03860, TBLA0H01950
NAD biosynthetic process, and Pyrimidine 5-nucleotidase: TBLA0A07490, TBLA0B04130, TBLA0D00390, TBLA0E00430, TBLA0E01240, TBLA0I03350
Mixed, incl. Magnesium ion homeostasis, and HhH-GPD domain: TBLA0B01970, TBLA0C04130, TBLA0E04940, TBLA0F00810, TBLA0F03630
Mixed, incl. Nucleosome assembly, and DNA replication-dependent chromatin assembly: TBLA0A02840, TBLA0A05770, TBLA0A07120, TBLA0A09580, TBLA0A09960, TBLA0B04840, TBLA0B05660, TBLA0B06010, TBLA0B06650, TBLA0B07770, TBLA0C01740, TBLA0C03690, TBLA0C04110, TBLA0C04900, TBLA0E00240, TBLA0E01620, TBLA0E02640, TBLA0E03950, TBLA0E04910, TBLA0F02160, TBLA0G00380, TBLA0G02070, TBLA0H02870, TBLA0H03650
Glycerophospholipid metabolism, and Neutral lipid metabolic process: TBLA0A02430, TBLA0A04000, TBLA0A05220, TBLA0A05640, TBLA0A08150, TBLA0A09160, TBLA0A09670, TBLA0A10240, TBLA0B00850, TBLA0B01190, TBLA0B01610, TBLA0B02820, TBLA0B03350, TBLA0B05550, TBLA0B05980, TBLA0B07260, TBLA0B07640, TBLA0B08420, TBLA0B09830, TBLA0C01870, TBLA0C03190, TBLA0C04170, TBLA0C04340, TBLA0C04610, TBLA0C04860, TBLA0C05320, TBLA0C06060, TBLA0C06090, TBLA0C07180, TBLA0D00180, TBLA0D00380, TBLA0D00720, TBLA0D03630, TBLA0D04790, TBLA0E01250, TBLA0E02000, TBLA0E02150, TBLA0F00800, TBLA0F01660, TBLA0F04000, TBLA0G02580, TBLA0G02890, TBLA0H01990, TBLA0H02200, TBLA0H02990, TBLA0I01460, TBLA0I01550, TBLA0I01620, TBLA0I01850, TBLA0I02260, TBLA0I02380, TBLA0I03230, TBLA0J00860, TBLA0J00910
Glycerophospholipid metabolism, and Neutral lipid metabolic process: TBLA0A02430, TBLA0A04000, TBLA0A05220, TBLA0A05640, TBLA0A08150, TBLA0A09160, TBLA0A09670, TBLA0A10240, TBLA0B00850, TBLA0B01190, TBLA0B01610, TBLA0B02820, TBLA0B03350, TBLA0B05550, TBLA0B05980, TBLA0B07260, TBLA0B07640, TBLA0B09830, TBLA0C01870, TBLA0C03190, TBLA0C04170, TBLA0C04860, TBLA0C05320, TBLA0C06090, TBLA0C07180, TBLA0D00180, TBLA0D00380, TBLA0D00720, TBLA0D03630, TBLA0D04790, TBLA0E01250, TBLA0E02000, TBLA0E02150, TBLA0F00800, TBLA0F01660, TBLA0G02580, TBLA0G02890, TBLA0H01990, TBLA0H02200, TBLA0H02990, TBLA0I01460, TBLA0I01620, TBLA0I01850, TBLA0I02380, TBLA0I03230, TBLA0J00860, TBLA0J00910
Glycerophospholipid metabolism: TBLA0A02430, TBLA0A04000, TBLA0A05220, TBLA0A05640, TBLA0A08150, TBLA0A09160, TBLA0A09670, TBLA0A10240, TBLA0B00850, TBLA0B01190, TBLA0B01610, TBLA0B02820, TBLA0B03350, TBLA0B05550, TBLA0B07640, TBLA0B09830, TBLA0C01870, TBLA0C03190, TBLA0C04170, TBLA0C04860, TBLA0C05320, TBLA0C07180, TBLA0D00180, TBLA0D00380, TBLA0D00720, TBLA0D03630, TBLA0D04790, TBLA0E01250, TBLA0E02000, TBLA0F00800, TBLA0F01660, TBLA0G02580, TBLA0G02890, TBLA0H02200, TBLA0H02990, TBLA0I01620, TBLA0I01850, TBLA0I02380, TBLA0I03230, TBLA0J00910
Glycerolipid metabolism: TBLA0A02430, TBLA0A05220, TBLA0A05640, TBLA0A08150, TBLA0A09160, TBLA0A09670, TBLA0A10240, TBLA0B01610, TBLA0B05550, TBLA0C01870, TBLA0C03190, TBLA0C04170, TBLA0C05320, TBLA0C07180, TBLA0F00800, TBLA0G02580, TBLA0I01620, TBLA0I02380, TBLA0J00910
Neutral lipid metabolic process, and Lysosphingolipid and LPA receptors: TBLA0A02430, TBLA0A05220, TBLA0A05640, TBLA0A09160, TBLA0A10240, TBLA0B05550, TBLA0C01870, TBLA0C03190, TBLA0C07180, TBLA0I01620, TBLA0I02380
Mixed, incl. DNA replication-independent chromatin assembly, and CAF-1 complex: TBLA0A02840, TBLA0A05770, TBLA0A07120, TBLA0A09580, TBLA0A09960, TBLA0B04840, TBLA0B05660, TBLA0B06010, TBLA0B06650, TBLA0C01740, TBLA0C03690, TBLA0C04110, TBLA0E01620, TBLA0E03950, TBLA0E04910, TBLA0G00380, TBLA0G02070, TBLA0H02870, TBLA0H03650
Triacylglycerol lipase, N-terminal, and Neutral lipid catabolic process: TBLA0A05640, TBLA0A09160, TBLA0B05550, TBLA0C07180, TBLA0I01620, TBLA0I02380
Lysosphingolipid and LPA receptors, and Acylglycerol biosynthetic process: TBLA0A02430, TBLA0A05220, TBLA0A10240, TBLA0C01870, TBLA0C03190
DNA replication-dependent chromatin assembly, and Histone acetyltransferase activity: TBLA0A05770, TBLA0A07120, TBLA0B04840, TBLA0B06010, TBLA0B06650, TBLA0C01740, TBLA0C03690, TBLA0E01620, TBLA0E03950, TBLA0H02870, TBLA0H03650
1-acylglycerol-3-phosphate O-acyltransferase activity, and Glycerone-phosphate O-acyltransferase activity: TBLA0A08150, TBLA0A09670, TBLA0C04170, TBLA0C05320, TBLA0J00910
Glycerophospholipid metabolism: TBLA0A04000, TBLA0B00850, TBLA0B01190, TBLA0B02820, TBLA0B07640, TBLA0B09830, TBLA0C04860, TBLA0D00180, TBLA0D00380, TBLA0D00720, TBLA0D03630, TBLA0D04790, TBLA0E01250, TBLA0E02000, TBLA0F01660, TBLA0G02890, TBLA0H02200, TBLA0H02990, TBLA0I03230
Phospholipid metabolism, and CDP-alcohol phosphatidyltransferase: TBLA0B00850, TBLA0B09830, TBLA0C04860, TBLA0D00180, TBLA0D03630, TBLA0D04790, TBLA0E02000, TBLA0F01660, TBLA0G02890, TBLA0H02200, TBLA0H02990, TBLA0I03230
Mixed, incl. HDMs demethylate histones, and H4 histone acetyltransferase activity: TBLA0A07120, TBLA0B04840, TBLA0B06010, TBLA0C01740, TBLA0E01620
Phospholipid methyltransferase, and Zymogen: TBLA0B09830, TBLA0D00180, TBLA0D03630, TBLA0H02200, TBLA0H02990
Synthesis of PG, and CDP-alcohol phosphatidyltransferase: TBLA0D04790, TBLA0E02000, TBLA0F01660, TBLA0G02890, TBLA0I03230
Phosphonate and phosphinate metabolism, and Diacylglycerol kinase activity: TBLA0A04000, TBLA0B01190, TBLA0B02820, TBLA0B07640, TBLA0D00380, TBLA0D00720, TBLA0E01250
Dullard phosphatase domain, eukaryotic, and Depolymerisation of the Nuclear Lamina: TBLA0B07260, TBLA0C06090, TBLA0E02150, TBLA0H01990, TBLA0I01460, TBLA0J00860
Mixed, incl. Palmitoyl hydrolase activity, and Cardiolipin acyl-chain remodeling: TBLA0A03880, TBLA0A07700, TBLA0A07935, TBLA0A08880, TBLA0B01270, TBLA0B04420, TBLA0C00940, TBLA0C02680, TBLA0C03930, TBLA0C05315, TBLA0F03460, TBLA0H01400, TBLA0I02850
Mixed, incl. Cardiolipin acyl-chain remodeling, and Arachidonate production from DAG: TBLA0B01270, TBLA0B04420, TBLA0C00940, TBLA0C03930, TBLA0C05315, TBLA0F03460, TBLA0H01400
Palmitoyl hydrolase activity, and Serine aminopeptidase, S33: TBLA0A03880, TBLA0A07700, TBLA0A07935, TBLA0A08880, TBLA0C02680, TBLA0I02850
TP53 Regulates Transcription of Genes Involved in Cytochrome C Release, and Yeast mitochondrial distribution and morphology (MDM) proteins: TBLA0A02520, TBLA0A05480, TBLA0A09110, TBLA0B06130, TBLA0H00930, TBLA0H02750
Mixed, incl. SPX domain, and Cyclin PHO80-like: TBLA0A01630, TBLA0A01760, TBLA0A02100, TBLA0A02550, TBLA0A03060, TBLA0A03550, TBLA0A07160, TBLA0A07890, TBLA0B00540, TBLA0B02940, TBLA0B04300, TBLA0B05030, TBLA0B05330, TBLA0B06640, TBLA0B08440, TBLA0B10110, TBLA0C00250, TBLA0C02100, TBLA0C04770, TBLA0C04850, TBLA0C04950, TBLA0C06010, TBLA0C06470, TBLA0C06850, TBLA0D02020, TBLA0D02660, TBLA0D03940, TBLA0D04070, TBLA0D04120, TBLA0E01350, TBLA0E01360, TBLA0E01380, TBLA0E01750, TBLA0E04150, TBLA0E04400, TBLA0E04620, TBLA0G00140, TBLA0G01650, TBLA0H01030, TBLA0H02060, TBLA0I01090, TBLA0I01530, TBLA0I01820, TBLA0I03090, TBLA0J00590, TBLA0J00650, TBLA0J01470
Mixed, incl. SPX domain, and Cyclin PHO80-like: TBLA0A01630, TBLA0A01760, TBLA0A02100, TBLA0A02550, TBLA0A03550, TBLA0A07160, TBLA0A07890, TBLA0B00540, TBLA0B02940, TBLA0B04300, TBLA0B05030, TBLA0B05330, TBLA0B06640, TBLA0B08440, TBLA0B10110, TBLA0C00250, TBLA0C04770, TBLA0C04850, TBLA0C04950, TBLA0C06010, TBLA0C06470, TBLA0C06850, TBLA0D02020, TBLA0D02660, TBLA0D03940, TBLA0D04070, TBLA0D04120, TBLA0E01350, TBLA0E01360, TBLA0E01380, TBLA0E01750, TBLA0E04150, TBLA0E04400, TBLA0E04620, TBLA0G00140, TBLA0G01650, TBLA0H02060, TBLA0I01090, TBLA0I01530, TBLA0J00590, TBLA0J00650, TBLA0J01470
Cyclin PHO80-like, and SPX domain: TBLA0A01630, TBLA0A02100, TBLA0A07160, TBLA0A07890, TBLA0B02940, TBLA0B06640, TBLA0B08440, TBLA0C04770, TBLA0C04850, TBLA0C04950, TBLA0C06010, TBLA0C06470, TBLA0D02660, TBLA0D04070, TBLA0D04120, TBLA0E04150, TBLA0G01650, TBLA0J00590, TBLA0J00650
Regulation of establishment or maintenance of cell polarity, and Pho85-Pho80 CDK-cyclin complex: TBLA0A01630, TBLA0A07160, TBLA0A07890, TBLA0C04850, TBLA0C06470, TBLA0J00650
Domain of unknown function DUF202, and Polyphosphate biosynthetic process: TBLA0B02940, TBLA0B06640, TBLA0C04770, TBLA0D02660, TBLA0E04150
Mixed, incl. Water channel activity, and Phospholipid catabolic process: TBLA0A02550, TBLA0A03550, TBLA0B00540, TBLA0B04300, TBLA0B05030, TBLA0B05330, TBLA0C00250, TBLA0C06850, TBLA0D02020, TBLA0E01350, TBLA0E01360, TBLA0E01380, TBLA0E01750, TBLA0E04400, TBLA0E04620, TBLA0H02060, TBLA0I01090
